Sulfur metabolism - Polymorphospora rubra
KEGG pathway pry00920
Organism: Polymorphospora rubra (Prokaryotes > Bacteria > Actinomycetota > Polymorphospora)
Projected from a reference pathway through KEGG orthologs, so not all of it need apply to this organism.
Class: Metabolism > Energy metabolism

Assimilatory sulfate reduction, sulfate => H2S (module M00176, partly present):
1) Sulfate <=> Adenylyl sulfate. ATP + Sulfate <=> Diphosphate + Adenylyl sulfate (R00529, EC 2.7.7.4). Catalysed by sulfate adenylyltransferase subunit 1: Prubr_33110; sulfate adenylyltransferase subunit 2: Prubr_33100; sulfate adenylyltransferase: sopT (Prubr_14570).
2) Adenylyl sulfate => 3'-Phosphoadenylyl sulfate. Reaction R00509. No gene is listed for this step.
3) 3'-Phosphoadenylyl sulfate => Sulfite. Thioredoxin + 3'-Phosphoadenylyl sulfate <=> Thioredoxin disulfide + Sulfite + Adenosine 3',5'-bisphosphate (R02021, EC 1.8.4.8). Catalysed by phosphoadenosine phosphosulfate reductase: cysH (Prubr_35610).
4) Sulfite <=> Hydrogen sulfide. Hydrogen sulfide + 6 Oxidized ferredoxin + 3 H2O <=> Sulfite + 6 Reduced ferredoxin + 6 H+ (R00859, EC 1.8.7.1). Catalysed by sulfite reductase (ferredoxin): nirA (Prubr_35590).

Further reactions:
  3'-Phosphoadenylyl sulfate => Adenylyl sulfate. 3'-Phosphoadenylyl sulfate + H2O <=> Adenylyl sulfate + Orthophosphate (R00508, EC 3.1.3.7). Catalysed by 3'(2'), 5'-bisphosphate nucleotidase: Prubr_33090, Prubr_50470; bifunctional oligoribonuclease and PAP phosphatase NrnA: Prubr_40530.
  O-Succinyl-L-homoserine + Hydrogen sulfide => Succinate + L-Homocysteine. O-Succinyl-L-homoserine + Hydrogen sulfide <=> L-Homocysteine + Succinate (R01288, EC 2.5.1.48). Catalysed by cystathionine gamma-synthase: Prubr_14070.
  Thiosulfate => Sulfite. Thiosulfate + Cyanide ion <=> Sulfite + Thiocyanate (R01931, EC 2.8.1.1). Catalysed by thiosulfate/3-mercaptopyruvate sulfurtransferase: Prubr_24710, Prubr_31270, sseA (Prubr_41660), Prubr_59810.
  Alkanesulfonate => Sulfite. Alkanesulfonate + Reduced FMN + Oxygen <=> Aldehyde + FMN + Sulfite + H2O (R07210, EC 1.14.14.5). Catalysed by FMN reductase: Prubr_28710; alkanesulfonate monooxygenase: Prubr_35020, Prubr_61000, Prubr_67320.
  Methanesulfonic acid => Sulfite. Methanesulfonic acid + Reduced FMN + Oxygen <=> FMN + Sulfite + H2O + Formaldehyde (R10206, EC 1.14.14.34, 1.14.14.5). Catalysed by FMN reductase: Prubr_28710; alkanesulfonate monooxygenase: Prubr_35020, Prubr_61000, Prubr_67320.

Other genes on the map:
  Prubr_58730: lipoprotein [K15553]
  Prubr_61020: hypothetical protein [K15553]
  ssuC_2 (Prubr_58710): sulfate ABC transporter permease [K15554]
  ssuC_3 (Prubr_61040): ABC transporter permease [K15554]
  Prubr_58720: ABC transporter ATP-binding protein [K15555; EC 7.6.2.14]
  ssuB_2 (Prubr_61030): aliphatic sulfonate ABC transporter ATP-binding protein [K15555; EC 7.6.2.14]
